Pathway: Pinene, camphor and geraniol degradation - Acinetobacter bouvetii
KEGG pathway abou00907
Organism: Acinetobacter bouvetii (Prokaryotes > Bacteria > other Gammaproteobacteria > Acinetobacter)
Genes are placed on KEGG's reference pathway by orthology. The organism may not use every step.
Class: Metabolism > Metabolism of terpenoids and polyketides

## Reactions
Geraniol => Geranial. Geraniol + NADP+ <=> Geranial + NADPH + H+ (R03581, EC 1.1.1.183). Catalysed by alcohol/geraniol dehydrogenase (NADP+): yjgB (ACBO_00510).
3-Hydroxy-3-(4-methylpent-3-en-1-yl)glutaryl-CoA => 7-Methyl-3-oxo-6-octenoyl-CoA. 3-Hydroxy-3-(4-methylpent-3-en-1-yl)glutaryl-CoA <=> 7-Methyl-3-oxo-6-octenoyl-CoA + Acetate (R08090, EC 4.1.3.4). Catalysed by hydroxymethylglutaryl-CoA lyase: mvaB (ACBO_21780).
7-Methyl-3-oxo-6-octenoyl-CoA => 5-Methylhex-4-enoyl-CoA. 7-Methyl-3-oxo-6-octenoyl-CoA + CoA <=> 5-Methylhex-4-enoyl-CoA + Acetyl-CoA (R08091, EC 2.3.1.16). Catalysed by acetyl-CoA acyltransferase: fadA_2 (ACBO_28890).
(2E)-5-Methylhexa-2,4-dienoyl-CoA => 3-Hydroxy-5-methylhex-4-enoyl-CoA. (2E)-5-Methylhexa-2,4-dienoyl-CoA + H2O <=> 3-Hydroxy-5-methylhex-4-enoyl-CoA (R08093, EC 4.2.1.17). Catalysed by 3-hydroxyacyl-CoA dehydrogenase / enoyl-CoA hydratase / 3-hydroxybutyryl-CoA epimerase: ACBO_25290; 3-hydroxyacyl-CoA dehydrogenase / enoyl-CoA hydratase / 3-hydroxybutyryl-CoA epimerase / enoyl-CoA isomerase: fadB (ACBO_28880).
3-Hydroxy-5-methylhex-4-enoyl-CoA => 5-Methyl-3-oxo-4-hexenoyl-CoA. 3-Hydroxy-5-methylhex-4-enoyl-CoA + NAD+ <=> 5-Methyl-3-oxo-4-hexenoyl-CoA + NADH + H+ (R08094, EC 1.1.1.35). Catalysed by 3-hydroxyacyl-CoA dehydrogenase / enoyl-CoA hydratase / 3-hydroxybutyryl-CoA epimerase: ACBO_25290; 3-hydroxyacyl-CoA dehydrogenase / enoyl-CoA hydratase / 3-hydroxybutyryl-CoA epimerase / enoyl-CoA isomerase: fadB.
5-Methyl-3-oxo-4-hexenoyl-CoA => 3-Methylcrotonyl-CoA. 5-Methyl-3-oxo-4-hexenoyl-CoA + CoA <=> 3-Methylcrotonyl-CoA + Acetyl-CoA (R08095, EC 2.3.1.16). Catalysed by acetyl-CoA acyltransferase: fadA_2.
cis-2-Methyl-5-isopropylhexa-2,5-dienoyl-CoA => 3-Hydroxy-2,6-dimethyl-5-methylene-heptanoyl-CoA. cis-2-Methyl-5-isopropylhexa-2,5-dienoyl-CoA + H2O <=> 3-Hydroxy-2,6-dimethyl-5-methylene-heptanoyl-CoA (R06411, EC 4.2.1.17). Catalysed by 3-hydroxyacyl-CoA dehydrogenase / enoyl-CoA hydratase / 3-hydroxybutyryl-CoA epimerase: ACBO_25290; 3-hydroxyacyl-CoA dehydrogenase / enoyl-CoA hydratase / 3-hydroxybutyryl-CoA epimerase / enoyl-CoA isomerase: fadB.
trans-2-Methyl-5-isopropylhexa-2,5-dienoyl-CoA => 3-Hydroxy-2,6-dimethyl-5-methylene-heptanoyl-CoA. trans-2-Methyl-5-isopropylhexa-2,5-dienoyl-CoA + H2O <=> 3-Hydroxy-2,6-dimethyl-5-methylene-heptanoyl-CoA (R06412, EC 4.2.1.17). Catalysed by 3-hydroxyacyl-CoA dehydrogenase / enoyl-CoA hydratase / 3-hydroxybutyryl-CoA epimerase: ACBO_25290; 3-hydroxyacyl-CoA dehydrogenase / enoyl-CoA hydratase / 3-hydroxybutyryl-CoA epimerase / enoyl-CoA isomerase: fadB.
Nerol => cis-Citral. Nerol + NADP+ <=> cis-Citral + NADPH + H+ (R08083, EC 1.1.1.183). Catalysed by alcohol/geraniol dehydrogenase (NADP+): yjgB.
Citronellate => Citronellyl-CoA. Citronellate + CoA + ATP <=> Citronellyl-CoA + AMP + Diphosphate (R08088, EC 6.2.1.-). Catalysed by citronellyl-CoA synthetase: ACBO_27800.
